Two-component system - Maritalea myrionectae
KEGG pathway mmyr02020
Organism: Maritalea myrionectae (Prokaryotes > Bacteria > Alphaproteobacteria > Maritalea)
Projected from a reference pathway through KEGG orthologs, so not all of it need apply to this organism.
Class: Environmental Information Processing > Signal transduction

Interactions and regulation (reference wiring, genes placed by orthology)
Orthophosphate is linked to MXMO3_03024 [phoR] (relation type not given).
MXMO3_03024 [phoR] activates MXMO3_03018 [phoB] by phosphorylation.
MXMO3_01098 [tctE]/MXMO3_03555 [tctE] activates MXMO3_01099 [tctD]/MXMO3_03554 [tctD] by phosphorylation.
MXMO3_01099 [tctD]/MXMO3_03554 [tctD] induces expression of MXMO3_03363 [tctA] group (MXMO3_03363 [tctA], MXMO3_03551 [tctA], MXMO3_01015 [tctA], MXMO3_01038 [tctA]), MXMO3_03362 [tctB]/MXMO3_03552 [tctB]/MXMO3_01014 [tctB] and MXMO3_03361 [tctC]/MXMO3_03553 [tctC]/MXMO3_01013 [tctC].
MXMO3_00224 [glnD] activates MXMO3_02023 [glnB].
MXMO3_02023 [glnB] activates MXMO3_02105 [glnL].
MXMO3_02105 [glnL] activates MXMO3_02106 [glnG] by phosphorylation.
MXMO3_02106 [glnG] induces expression of MXMO3_01048 [glnA] group (MXMO3_01048 [glnA], MXMO3_03674 [glnA], MXMO3_02022 [glnA], MXMO3_02211 [glnA]).
Nitrogen is linked to MXMO3_02105 [glnL] and MXMO3_02107 [ntrY] (relation type not given).
MXMO3_02107 [ntrY] activates MXMO3_02108 [ntrX] by phosphorylation.
MXMO3_03676 [pgtC] activates MXMO3_03677 [pgtB].
Succinate/(S)-Malate/L-Aspartate is linked to MXMO3_02941 [dctB]/MXMO3_03400 [dctB] (relation type not given).
MXMO3_02941 [dctB]/MXMO3_03400 [dctB] activates MXMO3_03678 [dctD]/MXMO3_02942 [dctD]/MXMO3_03399 [dctD] by phosphorylation.
MXMO3_00010 [chvG] activates MXMO3_00011 [chvI] by phosphorylation.
The complex of MXMO3_03037 [cheA]/MXMO3_00857 [cheA] + MXMO3_00121 [mcp] group (MXMO3_00121 [mcp], MXMO3_00160 [mcp], MXMO3_01060 [mcp], MXMO3_02812 [mcp], MXMO3_01153 [mcp], MXMO3_00416 [mcp], MXMO3_03030 [mcp], MXMO3_00472 [mcp], MXMO3_00473 [mcp], MXMO3_00474 [mcp], MXMO3_00475 [mcp], MXMO3_00611 [mcp], MXMO3_03360 [mcp], MXMO3_01745 [mcp]) + MXMO3_03036 [cheW]/MXMO3_00858 [cheW] activates MXMO3_03031 [cheY] group (MXMO3_03031 [cheY], MXMO3_03038 [cheY], MXMO3_02802 [cheY], MXMO3_02819 [cheY], MXMO3_00859 [cheY]) and MXMO3_03032 [cheB]/MXMO3_00860 [cheB] by phosphorylation.
MXMO3_03032 [cheB]/MXMO3_00860 [cheB] inhibits MXMO3_00121 [mcp] group by demethylation.
MXMO3_03033 [cheR]/MXMO3_00861 [cheR] activates MXMO3_00121 [mcp] group by methylation.
MXMO3_02643 [divJ] activates MXMO3_01922 [pleD] and MXMO3_01921 [divK] by phosphorylation.
MXMO3_01921 [divK] activates MXMO3_02539 [pleC]/MXMO3_02596 [pleC].
MXMO3_01921 [divK] indirectly inhibits MXMO3_00911 [cckA]/MXMO3_01562 [cckA].
MXMO3_00911 [cckA]/MXMO3_01562 [cckA] activates MXMO3_00856 [chpT] by phosphorylation.
MXMO3_00856 [chpT] inhibits MXMO3_00723 [cpdR] by phosphorylation.
MXMO3_00856 [chpT] activates MXMO3_00864 [ctrA] by phosphorylation.
MXMO3_02539 [pleC]/MXMO3_02596 [pleC] activates MXMO3_01922 [pleD] by phosphorylation.
MXMO3_01922 [pleD] is linked to 3',5'-Cyclic diGMP (relation type not given).
MXMO3_00166 [regB] activates MXMO3_00165 [regA] by phosphorylation.
MXMO3_00165 [regA] induces expression of MXMO3_03101 [CYC]/MXMO3_01364 [CYC], MXMO3_01255 [UQCRFS1], MXMO3_01256 [CYTB], MXMO3_01257 [CYC1], MXMO3_00363 [ccoN]/MXMO3_03595 [ccoN], MXMO3_00364 [ccoO]/MXMO3_03594 [ccoO], MXMO3_00365 [ccoQ]/MXMO3_03593 [ccoQ] and MXMO3_00366 [ccoP]/MXMO3_03592 [ccoP].

Genes
MXMO3_03024: histidine kinase [K07636; EC 2.7.13.3]
MXMO3_03018: aerobic respiration control protein [K07657]
MXMO3_03023: hypothetical protein [K02040]
MXMO3_01460: peptidase Do [K04771; EC 3.4.21.107]
MXMO3_02600: peptidase Do [K04771; EC 3.4.21.107]
MXMO3_03005: hypothetical protein [K07799]
MXMO3_01529: flagellin [K02406]
MXMO3_01530: flagellin [K02406]
MXMO3_01531: flagellin [K02406]
MXMO3_01532: flagellin [K02406]
MXMO3_01533: flagellin [K02406]
MXMO3_00710: chemotaxis protein PomA [K02556]
MXMO3_01098: histidine kinase [K07649; EC 2.7.13.3]
MXMO3_03555: histidine kinase [K07649; EC 2.7.13.3]
MXMO3_01099: transcriptional regulatory protein [K07774]
MXMO3_03554: transcriptional regulatory protein [K07774]
MXMO3_03363: putative 52.8 kDa protein in TAR-I ttuC' 3'region [K07793]
MXMO3_03551: putative 52.8 kDa protein in TAR-I ttuC' 3'region [K07793]
MXMO3_01015: putative 52.8 kDa protein in TAR-I ttuC' 3'region [K07793]
MXMO3_01038: putative 52.8 kDa protein in TAR-I ttuC' 3'region [K07793]
MXMO3_03362: hypothetical protein [K07794]
MXMO3_03552: hypothetical protein [K07794]
MXMO3_01014: hypothetical protein [K07794]
MXMO3_03361: hypothetical protein [K07795]
MXMO3_03553: hypothetical protein [K07795]
MXMO3_01013: UPF0065 protein in clcB-clcD intergenic region [K07795]
MXMO3_02263: heme A synthase [K02259; EC 1.17.99.9]
MXMO3_00180: chromosomal replication initiator protein DnaA [K02313]
MXMO3_00010: histidine kinase [K14980; EC 2.7.13.3]
MXMO3_00011: phosphate regulon transcriptional regulatory protein PhoB [K14981]
MXMO3_00678: chemotaxis response regulator protein-glutamate methylesterase [K07684]
MXMO3_03112: hypothetical protein [K02651]
MXMO3_00602: hypothetical protein [K02651]
MXMO3_03110: hypothetical protein [K02279]
MXMO3_03109: uncharacterized protein [K02280]
MXMO3_03108: hypothetical protein [K02282]
MXMO3_03107: putative conjugal transfer protein [K02283; EC 7.4.2.8]
MXMO3_03106: hypothetical protein [K12510]
MXMO3_03105: hypothetical protein [K12511]
MXMO3_00224: [Protein-PII] uridylyltransferase [K00990; EC 2.7.7.59]
MXMO3_02023: nitrogen regulatory protein P-II [K04751]
MXMO3_02105: histidine kinase [K07708; EC 2.7.13.3]
MXMO3_02106: nitrogen regulation protein NtrC [K07712]
MXMO3_01048: glutamate--ammonia ligase [K01915; EC 6.3.1.2]
MXMO3_03674: glutamate--ammonia ligase [K01915; EC 6.3.1.2]
MXMO3_02022: glutamate--ammonia ligase [K01915; EC 6.3.1.2]
MXMO3_02211: glutamate--ammonia ligase [K01915; EC 6.3.1.2]
MXMO3_02107: histidine kinase [K13598; EC 2.7.13.3]
MXMO3_02108: nitrogen assimilation regulatory protein NtrX [K13599]
MXMO3_00739: acetyl-CoA C-acetyltransferase [K00626; EC 2.3.1.9]
MXMO3_00066: acetyl-CoA C-acetyltransferase [K00626; EC 2.3.1.9]
MXMO3_00087: acetyl-CoA C-acetyltransferase [K00626; EC 2.3.1.9]
MXMO3_03676: phosphoglycerate transport regulatory protein PgtC [K08478]
MXMO3_03677: histidine kinase [K08475; EC 2.7.13.3]
MXMO3_02941: histidine kinase [K10125; EC 2.7.13.3]
MXMO3_03400: histidine kinase [K10125; EC 2.7.13.3]
MXMO3_03678: transcriptional regulatory protein ZraR [K10126]
MXMO3_02942: nitrogen regulation protein NR(I) [K10126]
MXMO3_03399: C4-dicarboxylate transport transcriptional regulatory protein DctD [K10126]
MXMO3_03380: RNA polymerase sigma-54 factor [K03092]
MXMO3_03033: protein-glutamate O-methyltransferase [K00575; EC 2.1.1.80]
MXMO3_00861: protein-glutamate O-methyltransferase [K00575; EC 2.1.1.80]
MXMO3_00121: methyl-accepting chemotaxis protein [K03406]
MXMO3_00160: putative chemoreceptor [K03406]
MXMO3_01060: putative chemoreceptor McpE [K03406]
MXMO3_02812: putative chemoreceptor McpE [K03406]
MXMO3_01153: methyl-accepting chemotaxis protein PctB [K03406]
MXMO3_00416: chemoreceptor McpA [K03406]
MXMO3_03030: putative chemoreceptor [K03406]
MXMO3_00472: putative chemoreceptor [K03406]
MXMO3_00473: putative chemoreceptor McpE [K03406]
MXMO3_00474: methyl-accepting chemotaxis protein PctC [K03406]
MXMO3_00475: putative chemoreceptor [K03406]
MXMO3_00611: biofilm dispersion protein BdlA [K03406]
MXMO3_03360: methyl-accepting chemotaxis protein [K03406]
MXMO3_01745: putative chemoreceptor McpE [K03406]
MXMO3_03036: putative chemotaxis protein CheW [K03408]
MXMO3_00858: chemotaxis protein CheW [K03408]
MXMO3_03037: histidine kinase [K03407; EC 2.7.13.3]
MXMO3_00857: histidine kinase [K03407; EC 2.7.13.3]
MXMO3_03031: chemotaxis response regulator protein-glutamate methylesterase [K03413]
MXMO3_03038: transcriptional regulatory protein DltR [K03413]
MXMO3_02802: histidine kinase [K03413]
MXMO3_02819: histidine kinase [K03413]
MXMO3_00859: putative transcriptional regulator ycf29 [K03413]
MXMO3_03032: chemotaxis response regulator protein-glutamate methylesterase of group 1 operon [K03412; EC 3.1.1.61, 3.5.1.44]
MXMO3_00860: protein-glutamate methylesterase [K03412; EC 3.1.1.61, 3.5.1.44]
MXMO3_02539: histidine kinase [K07716; EC 2.7.13.3]
MXMO3_02596: histidine kinase [K07716; EC 2.7.13.3]
MXMO3_01922: response regulator PleD [K02488; EC 2.7.7.65]
MXMO3_02643: histidine kinase [K11357; EC 2.7.13.3]
MXMO3_01921: polar-differentiation response regulator DivK [K11443]
MXMO3_00911: wide host range VirA protein [K13587; EC 2.7.13.3]
MXMO3_01562: histidine kinase [K13587; EC 2.7.13.3]
MXMO3_00856: hypothetical protein [K13588]
MXMO3_00864: transcriptional activator protein CopR [K13584]
MXMO3_00723: transcriptional activator protein CopR [K13589]
MXMO3_03397: C4-dicarboxylate-binding periplasmic protein [K11688]
MXMO3_03396: 2,3-diketo-L-gulonate TRAP transporter small permease protein YiaM [K11689]
MXMO3_00939: hypothetical protein [K11689]
MXMO3_03685: ectoine TRAP transporter small permease protein TeaB [K11689]
MXMO3_03395: sialic acid TRAP transporter permease protein SiaT [K11690]
MXMO3_03684: ectoine TRAP transporter large permease protein TeaC [K11690]
MXMO3_02116: sialic acid TRAP transporter permease protein SiaT [K11690]
MXMO3_03441: sialic acid TRAP transporter permease protein SiaT [K11690]
MXMO3_02912: acetoacetate metabolism regulatory protein [K14987]
MXMO3_00897: transcriptional regulatory protein FlbD [K10943]
MXMO3_02507: peroxisomal bifunctional enzyme [K13816]
MXMO3_03381: glutaminase [K01425; EC 3.5.1.2]
MXMO3_00166: histidine kinase [K15011; EC 2.7.13.3]
MXMO3_00165: acid tolerance regulatory protein ActR [K15012]
MXMO3_01255: quinol--cytochrome-c reductase [K00411; EC 7.1.1.8]
MXMO3_01256: cytochrome b [K00412]
MXMO3_01257: cytochrome c1 [K00413]
MXMO3_03101: cytochrome c like protein [K08738]
MXMO3_01364: cytochrome c2 [K08738]
MXMO3_00363: cytochrome-c oxidase [K00404; EC 7.1.1.9]
MXMO3_03595: cytochrome-c oxidase [K00404; EC 7.1.1.9]
MXMO3_00364: hypothetical protein [K00405]
MXMO3_03594: hypothetical protein [K00405]
MXMO3_00365: hypothetical protein [K00407]
MXMO3_03593: hypothetical protein [K00407]
MXMO3_00366: cbb3-type cytochrome c oxidase subunit FixP [K00406]
MXMO3_03592: cbb3-type cytochrome c oxidase subunit CcoP [K00406]
MXMO3_02204: outer membrane efflux protein BepC [K12340]
MXMO3_02267: hypothetical protein [K01991]
MXMO3_00350: protein-tyrosine-phosphatase [K25307; EC 3.1.3.48]
MXMO3_02266: hypothetical protein [K16692; EC 2.7.10.3]
